Organism: Ananas comosus
Source: MapMan bin assignment (PLAZA 5.0)

Genes assigned to this bin (1):
- Aco015623

MapMan bin: Cell cycle organisation > organelle division > plastid division > FtsZ prokaryotic-tubulin filaments > component FtsZ1
Identifier: 13.6.1.1.1
Parent bin: Cell cycle organisation > organelle division > plastid division > FtsZ prokaryotic-tubulin filaments
